Clusters of the STRING functional association network
Organism: Halorientalis sp. IM1011

Sulfur metabolism: AQL41298.1, AQL41311.1, AQL41611.1, AQL41857.1, AQL41858.1, AQL42692.1, AQL42693.1, AQL43362.1
Oxidoreductase activity, acting on a sulfur group of donors, disulfide as acceptor, and Thioredoxin: AQL41586.1, msrA, AQL43615.1, AQL44215.1, AQL44322.1
Mixed, incl. Cytochrome complex assembly, and Thioredoxin: AQL42561.1, AQL44508.1, AQL42562.1, AQL42563.1, AQL42564.1, AQL42565.1, AQL42566.1, AQL42567.1, AQL42568.1, AQL42569.1
Cytochrome complex assembly, and Thioredoxin: AQL42562.1, AQL42563.1, AQL42564.1, AQL42565.1, AQL42566.1
Mixed, incl. Iron-sulfur cluster assembly, and Thiamine metabolism: AQL41392.1, AQL41393.1, AQL41789.1, AQL41790.1, AQL41791.1, AQL41867.1, thiI, AQL42306.1, AQL42365.1, AQL42427.1, AQL42651.1, AQL42655.1, thiE, AQL42764.1, AQL42765.1, AQL42837.1, AQL44528.1, thiL, AQL43475.1, thiC, AQL44044.1, AQL44045.1, AQL44066.1, AQL44181.1, bioD, AQL44396.1, AQL44397.1, bioB, AQL44399.1, AQL44400.1
Thiamine metabolism, and Biotin metabolic process: thiI, AQL42306.1, thiE, AQL44528.1, thiL, AQL43475.1, thiC, bioD, AQL44396.1, AQL44397.1, bioB, AQL44399.1, AQL44400.1
Thiamine metabolism: AQL42306.1, thiE, AQL44528.1, thiL, thiC
Biotin metabolic process, and Thioredoxin: bioD, AQL44396.1, AQL44397.1, bioB, AQL44399.1, AQL44400.1
Iron-sulfur cluster assembly, and Selenocompound metabolism: AQL41392.1, AQL41393.1, AQL41789.1, AQL41790.1, AQL41791.1, AQL41867.1, AQL42365.1, AQL42427.1, AQL42651.1, AQL42655.1, AQL42764.1, AQL42765.1, AQL42837.1, AQL44066.1, AQL44181.1
Iron-sulfur cluster assembly, and Selenocompound metabolism: AQL41789.1, AQL41790.1, AQL41791.1, AQL41867.1, AQL42365.1, AQL42427.1, AQL42651.1, AQL42655.1, AQL44066.1, AQL44181.1
Cysteine desulfurase activity, and SUF system FeS cluster assembly, SufBD: AQL41790.1, AQL41791.1, AQL42427.1, AQL42651.1, AQL42655.1
Mixed, incl. Thioredoxin-like fold, and Protein of unknown function DUF6114: AQL41810.1, AQL41811.1, AQL44453.1, AQL41813.1, AQL41814.1
Mixed, incl. Protein of unknown function DUF1684, and ubiE/COQ5 methyltransferase family: AQL43507.1, AQL43508.1, AQL44323.1, AQL44324.1, AQL44325.1, AQL44326.1
Mixed, incl. Nicotinate and nicotinamide metabolism, and Oxoprolinase family: AQL41321.1, AQL41322.1, AQL41530.1, AQL41531.1, AQL41532.1, AQL41533.1, AQL41894.1, AQL42036.1, AQL42038.1, AQL42578.1, nadE, AQL42621.1, AQL42622.1, AQL42623.1, AQL42624.1, AQL42625.1, AQL42925.1, mtaD, AQL44535.1, AQL43123.1, AQL43126.1, nadK, AQL43460.1, AQL43461.1, nadA, AQL43687.1, AQL43688.1, AQL43814.1, AQL44015.1, AQL44016.1, AQL44167.1, AQL44588.1, AQL44168.1, AQL44169.1, AQL44170.1, AQL44188.1, AQL44231.1
Nicotinate and nicotinamide metabolism, and Oxoprolinase family: AQL41321.1, AQL41322.1, AQL41894.1, AQL42036.1, AQL42038.1, AQL42578.1, nadE, AQL42621.1, AQL42622.1, AQL42623.1, AQL42624.1, AQL42625.1, AQL42925.1, AQL43123.1, AQL43126.1, nadK, AQL43460.1, AQL43461.1, nadA, AQL43814.1, AQL44167.1, AQL44588.1, AQL44168.1, AQL44169.1, AQL44170.1, AQL44231.1
Nicotinate and nicotinamide metabolism: AQL41894.1, AQL42036.1, AQL42038.1, nadE, AQL42925.1, AQL43126.1, nadK, AQL43460.1, AQL43461.1, nadA, AQL43814.1, AQL44167.1, AQL44588.1, AQL44168.1, AQL44231.1
CinA, C-terminal, and NAD biosynthetic process: AQL41894.1, AQL42036.1, AQL42038.1, AQL42925.1, AQL43126.1
ATP-NAD kinase, PpnK-type, C-terminal, and Export across plasma membrane: nadK, AQL43814.1, AQL44167.1, AQL44588.1, AQL44168.1
Oxoprolinase family, and Ribbon-helix-helix protein, copG family: AQL42621.1, AQL42622.1, AQL42623.1, AQL42624.1, AQL42625.1
3-hydroxyacyl-CoA dehydrogenase, and Enoyl-CoA hydratase/isomerase, conserved site: AQL41348.1, AQL41450.1, AQL41881.1, AQL42581.1, AQL44289.1
Mixed, incl. 5-methylthioadenosine deaminase activity, and ABC1 atypical kinase-like domain: mtaD, AQL44535.1, AQL43687.1, AQL43688.1, AQL44015.1, AQL44016.1, AQL44188.1
Mostly uncharacterized, incl. tRNA U4 sulfurtransferase, and Alpha/beta hydrolase fold: AQL44434.1, AQL41511.1, AQL41512.1, AQL41853.1, AQL41855.1, AQL41856.1, AQL42071.1, AQL42072.1, AQL42277.1, AQL42964.1, AQL42965.1, AQL42967.1, AQL43141.1, AQL43142.1, AQL43540.1, AQL43541.1, AQL43871.1, AQL43872.1, AQL43873.1, AQL43874.1, AQL44014.1, AQL44205.1, AQL44206.1, AQL44207.1, dacZ, AQL44209.1, AQL44262.1, AQL44263.1, AQL44264.1
Mostly uncharacterized, incl. Antioxidant activity, and CAP superfamily: AQL44434.1, AQL41511.1, AQL41512.1, AQL42277.1, AQL43540.1, AQL43541.1, AQL43871.1, AQL44014.1, AQL44205.1, AQL44206.1, AQL44207.1, dacZ, AQL44209.1, AQL44262.1, AQL44263.1, AQL44264.1
Mostly uncharacterized, incl. CAP superfamily, and Catalase activity: AQL44434.1, AQL41511.1, AQL41512.1, AQL42277.1, AQL43540.1, AQL43541.1, AQL43871.1, AQL44014.1, AQL44262.1, AQL44263.1, AQL44264.1
Mixed, incl. CAP superfamily, and Catalase activity: AQL44434.1, AQL41511.1, AQL41512.1, AQL42277.1, AQL43871.1, AQL44014.1
Mixed, incl. Adenylate cyclase activity, and Mechanosensitive ion channel: AQL44205.1, AQL44206.1, AQL44207.1, dacZ, AQL44209.1
Mixed, incl. tRNA U4 sulfurtransferase, and Glyoxalase-like domain: AQL41853.1, AQL41855.1, AQL41856.1, AQL42071.1, AQL42072.1, AQL42964.1, AQL42965.1, AQL42967.1, AQL43141.1, AQL43142.1, AQL43872.1, AQL43873.1, AQL43874.1
Mixed, incl. Glyoxalase-like domain, and ubiE/COQ5 methyltransferase family: AQL41853.1, AQL41855.1, AQL41856.1, AQL42071.1, AQL42072.1
Mixed, incl. Degradation of aromatic compounds, and N-terminal 7TM region of histidine kinase: AQL42964.1, AQL42965.1, AQL42967.1, AQL43872.1, AQL43873.1, AQL43874.1
Mixed, incl. Queuosine metabolic process, and Glycosyl transferase 4-like domain: AQL42738.1, queC, queE, AQL42741.1, AQL42927.1, AQL42928.1, AQL42929.1, AQL42930.1, AQL42931.1, AQL42932.1, AQL42933.1, AQL42934.1, AQL42935.1, mptA
Mixed, incl. Aldo/keto reductase, conserved site, and CDP-alcohol phosphatidyltransferase: AQL42931.1, AQL42932.1, AQL42933.1, AQL42934.1, AQL42935.1
Queuosine metabolic process: queC, queE, AQL42741.1, AQL42929.1, mptA
Mixed, incl. HTH DNA binding domain, and ArsR-like helix-turn-helix domain: AQL41220.1, AQL41371.1, AQL41416.1, AQL41423.1, AQL41577.1, AQL41684.1, AQL41694.1, AQL41713.1, AQL41770.1, AQL41777.1, AQL41784.1, AQL41816.1, AQL41835.1, ftsZ, dtdA, AQL44462.1, AQL41903.1, AQL42034.1, AQL42055.1, AQL44480.1, AQL42174.1, AQL42177.1, AQL42238.1, AQL42243.1, AQL42316.1, AQL44492.1, AQL42320.1, AQL42328.1, AQL42477.1, AQL42658.1, AQL42662.1, AQL42830.1, AQL42831.1, AQL42902.1, AQL42959.1, AQL42978.1, AQL43124.1, AQL43125.1, AQL43338.1, AQL43364.1, trmB, AQL43449.1, AQL43463.1, AQL43486.1, AQL43576.1, AQL43587.1, AQL43614.1, AQL43884.1, AQL43918.1, AQL43945.1, AQL43992.1, AQL44000.1, AQL44001.1, AQL44047.1, AQL44105.1, AQL44151.1, AQL44330.1, AQL44340.1
Thiolase-like: AQL41451.1, AQL41452.1, AQL41549.1, AQL41550.1, AQL41551.1, AQL42510.1, AQL43744.1
Mixed, incl. HTH DNA binding domain, and Acetyltransferase (GNAT) family: AQL41220.1, AQL41416.1, AQL41423.1, AQL41577.1, AQL41684.1, AQL41713.1, AQL41784.1, AQL41816.1, AQL41835.1, AQL42034.1, AQL42055.1, AQL44480.1, AQL42174.1, AQL42177.1, AQL42243.1, AQL42320.1, AQL42328.1, AQL42477.1, AQL42662.1, AQL42830.1, AQL42831.1, AQL42902.1, AQL42959.1, AQL42978.1, AQL43338.1, trmB, AQL43449.1, AQL43463.1, AQL43486.1, AQL43576.1, AQL43587.1, AQL43614.1, AQL43884.1, AQL43918.1, AQL43945.1, AQL43992.1, AQL44000.1, AQL44001.1, AQL44047.1, AQL44105.1, AQL44151.1, AQL44340.1
Mixed, incl. HTH DNA binding domain, and Acetyltransferase (GNAT) family: AQL41220.1, AQL41416.1, AQL41577.1, AQL41684.1, AQL41713.1, AQL41784.1, AQL41816.1, AQL41835.1, AQL42034.1, AQL44480.1, AQL42174.1, AQL42177.1, AQL42243.1, AQL42328.1, AQL42477.1, AQL42902.1, AQL42959.1, AQL42978.1, AQL43338.1, trmB, AQL43449.1, AQL43463.1, AQL43486.1, AQL43576.1, AQL43587.1, AQL43614.1, AQL43884.1, AQL43918.1, AQL43945.1, AQL43992.1, AQL44000.1, AQL44001.1, AQL44047.1, AQL44105.1, AQL44151.1, AQL44340.1
Mixed, incl. HTH DNA binding domain, and HAD-hyrolase-like: AQL41220.1, AQL41416.1, AQL41713.1, AQL42034.1, AQL44480.1, AQL42177.1, AQL42243.1, AQL42477.1, AQL42978.1, trmB, AQL43449.1, AQL43463.1, AQL43587.1, AQL43884.1, AQL43945.1, AQL43992.1, AQL44000.1, AQL44001.1, AQL44151.1, AQL44340.1
Mixed, incl. HAD-hyrolase-like, and Helicase HerA, central domain: AQL41220.1, AQL41713.1, AQL42034.1, AQL42177.1, AQL42477.1, AQL43449.1, AQL43463.1, AQL43587.1, AQL43884.1, AQL44340.1
Mixed, incl. HAD-hyrolase-like, and Helicase HerA, central domain: AQL41220.1, AQL41713.1, AQL42034.1, AQL43449.1, AQL43463.1
Mixed, incl. RNA polymerase sigma factor, region 3/4-like, and Transcription regulator LuxR, C-terminal: AQL44480.1, AQL42978.1, AQL43992.1, AQL44000.1, AQL44001.1, AQL44151.1
